Organism: Homo sapiens

Predicted complexes listed under this subunit:
1. GCNT1, [this subunit] [hu.MAP3]

Subunit: CLEC12B